Organism: Methylobacterium durans. Proteins placed by automatic annotation (unreviewed entries).

Sub-pathway: menaquinol from 1,4-dihydroxy-2-naphthoate
Step 2 of 2: demethylmenaquinone methyltransferase (EC 2.1.1.163); 2-methoxy-6-polyprenyl-1,4-benzoquinol methylase (EC 2.1.1.201). Genes: ubiE (DK389_01165, A0A2U8W1M9)
  a 2-demethylmenaquinol + S-adenosyl-L-methionine = a menaquinol + S-adenosyl-L-homocysteine + H(+) [RHEA:42640]
  a 2-methoxy-6-(all-trans-polyprenyl)benzene-1,4-diol + S-adenosyl-L-methionine = a 5-methoxy-2-methyl-3-(all-trans-polyprenyl)benzene-1,4-diol + S-adenosyl-L-homocysteine + H(+) [RHEA:28286]

Pathway: menaquinone biosynthesis (quinol/quinone metabolism) in Methylobacterium durans.
